Target: Krt18
Organism: Mus musculus (translated from human by orthology)
Identifier: P05784
Protein name: Keratin, type I cytoskeletal 18

Regulation collected from pathway and interaction resources:
Cdk1 (Cyclin-dependent kinase 1) activates Krt18 [HPRD, HPRD-phos, PhosphoPoint, PhosphoSite, SIGNOR, Sparser, dbPTM, iPTMnet, phosphoELM; PMID 15368451, 18669648, 19007248, 19415658, 20068231, 9524113, 16083285, 10623656]
Prkce (Protein kinase C epsilon type) acts on Krt18 [BEL-Large-Corpus, HINT, HPRD, HPRD-phos, PhosphoPoint, PhosphoSite, SIGNOR, iPTMnet, phosphoELM; PMID 1374067, 15368451, 7523419, 17924679, 18669648, 19007248, 20068231, 15212693]
Rps6ka3 (Ribosomal protein S6 kinase alpha-3) acts on Krt18 [HINT, HPRD, HPRD-phos, PhosphoPoint, PhosphoSite, SIGNOR, Sparser, iPTMnet, phosphoELM; PMID 1374067, 7523419, 17924679, 18669648, 19007248, 20068231, 15368451, 23936765]
Camk2a (Calcium/calmodulin-dependent protein kinase type II subunit alpha) acts on Krt18 [HINT, HPRD, HPRD-phos, PhosphoPoint, PhosphoSite, SIGNOR, iPTMnet, phosphoELM; PMID 1374067, 7523419, 17924679, 18669648, 19007248, 20068231, 15368451]
Camk2g (Calcium/calmodulin-dependent protein kinase type II subunit gamma) acts on Krt18 [PhosphoPoint, PhosphoSite, dbPTM; PMID 1374067, 15368451, 7523419, 16424149, 17924679, 18669648, 19007248]
Prkca acts on Krt18 [HINT, HPRD, HPRD-phos, PhosphoPoint, PhosphoSite, SIGNOR, iPTMnet, phosphoELM; PMID 1374067, 7523419, 17924679, 18669648, 19007248, 20068231, 15368451]
Camk4 acts on Krt18 [PhosphoNetworks, dbPTM; PMID 15368451, 16424149, 17924679, 18669648, 19007248, 7523419]
Casp3 (Caspase-3) activates Krt18 [HINT, HPRD, SPIKE, Wang; PMID 11356849, 12235123, 9298992, 16189514]
Camk1 (Calcium/calmodulin-dependent protein kinase type 1) acts on Krt18 [HPRD, PhosphoPoint, PhosphoSite, SIGNOR, iPTMnet, phosphoELM; PMID 1374067, 15368451, 7523419]
Camk2b acts on Krt18 [PhosphoPoint, PhosphoSite; PMID 1374067, 15368451, 7523419]
Rps6kb2 (Ribosomal protein S6 kinase beta-2) acts on Krt18 [HPRD, PhosphoNetworks, PhosphoPoint, PhosphoSite, iPTMnet, phosphoELM; PMID 1374067, 15368451, 7523419]
Mapk14 (Mitogen-activated protein kinase 14) acts on Krt18 [HPRD, PhosphoPoint, SPIKE; PMID 11788583, 16189514]
Ar (Androgen receptor) activates Krt18 [SPIKE; PMID 17721441]
Casp6 (Caspase-6) activates Krt18 [HPRD, Wang; PMID 9298992]
Egfr (Epidermal growth factor receptor) acts on Krt18 [CancerCellMap, HPRD, NetPath, PhosphoPoint, Wang; PMID 12577067]
Raf1 (RAF proto-oncogene serine/threonine-protein kinase) acts on Krt18 [HPRD, PhosphoPoint, SPIKE; PMID 15314064]
Rara (Retinoic acid receptor alpha) acts on Krt18 [SPIKE; PMID 7667273]
Signalling regulators without a cited paper, each activates Krt18: Gab2 [Cui2007, Wang]
Signalling regulators without a cited paper, each acts on Krt18: Mapkapk2 [HPRD, PhosphoSite, iPTMnet, phosphoELM]; Prkcb, Prkcd, Prkcg [HPRD, PhosphoSite, phosphoELM]
Sp1 induces transcription of Krt18 [DoRothEA-A, ExTRI, GEREDB, HTRI, HTRIdb, ReMap, RegNetwork, TRED, TRRUST, DoRothEA confidence A; PMID 10094831, 7537848]
Ar (Androgen receptor) induces transcription of Krt18 [DoRothEA-reviews, TFactS, DoRothEA confidence A; PMID 11867260]
Brca1 (Breast cancer type 1 susceptibility protein homolog) induces transcription of Krt18 [TRRUST; PMID 15831101]
Ctbp1 represses transcription of Krt18 [TRRUST; PMID 15831101]
E2f4 (Transcription factor E2F4) regulates transcription of Krt18 [HTRIdb; PMID 17531812]
Transcription factors without a cited paper, each regulates transcription of Krt18: Esr1 [ENCODE-proximal, KEGG, PAZAR, ReMap, DoRothEA confidence A]
Phosphorylation at Ser35 by Cdk1 [HPRD, KEA, PhosphoSite, SIGNOR, Sparser, dbPTM, phosphoELM; PMID 15368451, 18669648, 19007248, 19415658, 20068231, 9524113, 16083285, 10623656]
Binding partners, no direction known: Cbl [DIP, HPRD; PMID 9367879]; Ccdc85b [HPRD, SPIKE; PMID 16189514]; Col17a1 [HPRD, Lit-BM-17; PMID 10022517]; Dedd [HPRD, SPIKE; PMID 12235123, 16189514]; Dnajb6 [HPRD, IntAct, Lit-BM-17, SPIKE; PMID 10954706, 16189514]; Dsp [DIP, HINT; PMID 9261168, 35271311]; Exoc8 [HPRD, SPIKE; PMID 16189514]; Golga2 [HINT, IntAct; PMID 25910212, 25416956, 31515488]; Grb2 [DOMINO, NetPath, SPIKE, Wang; PMID 12577067, 17145710]; Hgs [HINT, HPRD, HuRI, IntAct, SPIKE; PMID 25910212, 26871637, 16189514, 32296183, 16713569]; Ikbkg [InnateDB, Lit-BM-17; PMID 21988832]; Krt15 [HPRD, SPIKE; PMID 16189514]; Krt5 [BioGRID, HINT, HPRD; PMID 9786957, 36949045]; Krt6a [HuRI, IntAct; PMID 30021884, 32296183]; Krt6b [HuRI, IntAct; PMID 30021884, 32296183]; Krt8 [DIP, HINT, HPRD, HuRI, IntAct, Lit-BM-17, SPIKE; PMID 8576158, 10852826, 10954706, 11684708, 15731013, 9630597, 14756564, 21988832, 30021884, 32296183, 17145710]; Ldoc1 [HPRD, SPIKE; PMID 16189514]; Nme7 [HPRD, HuRI, IntAct, SPIKE; PMID 16189514, 32296183]; Pias2 [Cui2007, Wang]; Pik3cb [Cui2007, Wang]; Pik3cd [Cui2007, Wang]; Pik3r2 [Cui2007, Wang]; Pik3r3 [Cui2007, Wang]; Pik3r3 [Cui2007, Wang]; Pnn [HPRD, Lit-BM-17; PMID 10809736]; Ptpn11 [Cui2007, NetPath, Wang; PMID 12577067]; Ptpn5 [Cui2007, Wang]; Ptpn6 [Cui2007, Wang]; Rhpn2 [HPRD, SPIKE; PMID 12473120, 16189514]; Shc1 [HPRD, NetPath, SPIKE; PMID 12577067, 17145710]
Binding partners, no direction known: Stat5b [Cui2007, Wang]; Tcf7l2 [Cui2007, Wang]; Tchp [HINT, HPRD; PMID 15731013, 15731014]; Tsg101 [HuRI, IntAct; PMID 19549727, 32296183]; Tubg1 [HPRD, MPPI; PMID 10444072]; Tubgcp4 [HPRD, SPIKE; PMID 16189514]; Ywhab [HPRD, SPIKE; PMID 9524113, 16189514]; Ywhae [HPRD, SPIKE; PMID 9524113, 16189514]; Ywhag [HINT, HPRD, IntAct, SPIKE; PMID 35271311, 36931259, 9524113, 20936779, 16189514]; Ywhah [HINT, HPRD; PMID 36931259, 9524113]; Ywhaq [BioGRID, HINT, Lit-BM-17; PMID 9524113, 10954706, 36931259, 20618440]; Ywhaz [HINT, HPRD, IntAct, SPIKE; PMID 15314064, 19357195, 11917136, 9524113]